Pathway: Cationic antimicrobial peptide (CAMP) resistance - Corynebacterium gottingense
KEGG pathway cgoi01503
Organism: Corynebacterium gottingense (Prokaryotes > Bacteria > Actinomycetota > Corynebacterium)
The steps and any description are KEGG's general ones. This genome's genes are matched to them by orthology.
Only part of this genome's gene assignments is listed here.
Class: Human Diseases > Drug resistance: antimicrobial

Genes:
* lytC (CGOTT_12005): N-acetylmuramoyl-L-alanine amidase LytC precursor [K01448; EC 3.5.1.28]
* ppiA (CGOTT_00130): Peptidyl-prolyl cis-trans isomerase A [K03767; EC 5.2.1.8]
